# Vesicle trafficking > ER export trafficking > protein cargo receptor activities > P24 GPI-anchor protein cargo receptor complex

Organism: Actinidia chinensis
Source: MapMan bin assignment (PLAZA 5.0)

Vesicle trafficking > ER export trafficking > protein cargo receptor activities > P24 GPI-anchor protein cargo receptor complex > component p24-beta (6):
- Actinidia04508
- Actinidia04996
- Actinidia18528
- Actinidia30391
- Actinidia37145
- Actinidia40116

Vesicle trafficking > ER export trafficking > protein cargo receptor activities > P24 GPI-anchor protein cargo receptor complex > component p24-delta (8):
- Actinidia00208
- Actinidia12304
- Actinidia17561
- Actinidia17742
- Actinidia26145
- Actinidia26232
- Actinidia31965
- Actinidia33221

Identifier: 22.1.2.1
Parent bin: Vesicle trafficking > ER export trafficking > protein cargo receptor activities
Child terms with annotated genes: Vesicle trafficking > ER export trafficking > protein cargo receptor activities > P24 GPI-anchor protein cargo receptor complex > component p24-beta (6); Vesicle trafficking > ER export trafficking > protein cargo receptor activities > P24 GPI-anchor protein cargo receptor complex > component p24-delta (8)
